MapMan bin: Solute transport > carrier-mediated transport > DMT superfamily > solute transporter (NIPA)
Species: Ceratophyllum demersum
Database: MapMan bin assignment (PLAZA 5.0)
Identifier: 24.2.1.4
Parent bin: Solute transport > carrier-mediated transport > DMT superfamily

Genes assigned to this bin (12):
CDE02G1303, CDE02G3578, CDE02G4431, CDE05G0677, CDE06G0849, CDE06G0895, CDE06G1634, CDE06G1855, CDE07G1276, CDE08G0144, CDE08G1409, CDE09G0985
